A KEGG organism pathway
Organism: Larus michahellis (yellow-legged gull) (Eukaryotes > Animals > Birds > other Neoaves)
The steps and any description are KEGG's general ones. This genome's genes are matched to them by orthology.
Only part of this genome's gene assignments is listed here.

[Genes]
- MCM5 (141737763): DNA replication licensing factor MCM5 [K02209; EC 5.6.2.3]
- MCM7 (141737099): DNA replication licensing factor MCM7 [K02210; EC 5.6.2.3]
- MCM4 (141739531): DNA replication licensing factor MCM4 [K02212; EC 5.6.2.3]
- POLA1 (141750006): DNA polymerase alpha subunit A [K02320; EC 2.7.7.7]
- POLE (141750909): DNA polymerase epsilon subunit 1 [K02324; EC 2.7.7.7]
- POLE2 (141742109): DNA polymerase epsilon subunit 2 [K02325; EC 2.7.7.7]
- POLE3 (141751552): DNA polymerase epsilon subunit 3 [K02326; EC 2.7.7.7]
- POLD2 (141733327): DNA polymerase delta subunit 2 [K02328]
- MCM2 (141749262): DNA replication licensing factor MCM2 [K02540; EC 5.6.2.3]
- MCM3 (141740149): DNA replication licensing factor MCM3 [K02541; EC 5.6.2.3]
- MCM6 (141746840): DNA replication licensing factor MCM6 [K02542; EC 5.6.2.3]
- PRIM1 (141734047): DNA primase small subunit [K02684; EC 2.7.7.102]
- PRIM2 (141741251): DNA primase large subunit [K02685]
- RNASEH1 (141741308): ribonuclease HI [K03469; EC 3.1.26.4]
- POLD3 (141737491): DNA polymerase delta subunit 3 isoform X1 [K03504]
- POLD4 (141742909): DNA polymerase delta subunit 4 [K03505]
- POLE4 (141734401): DNA polymerase epsilon subunit 4 [K03506; EC 2.7.7.7]
- FEN1 (141742946): flap endonuclease-1 [K04799; EC 3.1.-.-]
- PCNA (141733314): proliferating cell nuclear antigen [K04802]
- RPA1 (141746613): replication protein A 70 kDa DNA-binding subunit [K07466]
- RPA2 (141733144): replication protein A 32 kDa subunit [K10739]
- RPA3 (141738792): replication protein A 14 kDa subunit [K10740]
- DNA2 (141745181): DNA replication ATP-dependent helicase/nuclease Dna2 [K10742; EC 5.6.2.3, 3.1.-.-]
- RNASEH2B (141734520): ribonuclease H2 subunit B [K10744]
- RFC1 (141743512): replication factor C subunit 1 isoform X1 [K10754]
- RFC4 (141745472): replication factor C subunit 4 [K10755]
- RFC2 (141746258): replication factor C subunit 2 [K10755]
- RFC3 (141735153): replication factor C subunit 3 isoform X1 [K10756]
- RFC5 (141750569): replication factor C subunit 5 isoform X1 [K10756]

This pathway is DNA replication - Larus michahellis (yellow-legged gull).
KEGG pathway lmic03030
Class: Genetic Information Processing > Replication and repair
